Riboflavin metabolism - Francisella persica
KEGG pathway fper00740
Organism: Francisella persica (Prokaryotes > Bacteria > other Gammaproteobacteria > Francisella)
Genes are placed on KEGG's reference pathway by orthology. The organism may not use every step.
Class: Metabolism > Metabolism of cofactors and vitamins

Riboflavin biosynthesis, plants and bacteria, GTP => riboflavin/FMN/FAD (module M00125, partly present):
1. GTP => 2,5-Diamino-6-(5-phospho-D-ribosylamino)pyrimidin-4(3H)-one. GTP + 4 H2O <=> Formate + 2,5-Diamino-6-(5-phospho-D-ribosylamino)pyrimidin-4(3H)-one + 2 Orthophosphate (R00425, EC 3.5.4.25). Catalysed by 3,4-dihydroxy 2-butanone 4-phosphate synthase / GTP cyclohydrolase II: ACH24_05895.
2. 2,5-Diamino-6-(5-phospho-D-ribosylamino)pyrimidin-4(3H)-one => 5-Amino-6-(5'-phosphoribosylamino)uracil. 2,5-Diamino-6-(5-phospho-D-ribosylamino)pyrimidin-4(3H)-one + H2O <=> 5-Amino-6-(5'-phosphoribosylamino)uracil + Ammonia (R03459, EC 3.5.4.26). Catalysed by diaminohydroxyphosphoribosylaminopyrimidine deaminase / 5-amino-6-(5-phosphoribosylamino)uracil reductase: ACH24_05885.
3. 5-Amino-6-(5'-phosphoribosylamino)uracil => 5-Amino-6-(5'-phospho-D-ribitylamino)uracil. 5-Amino-6-(5'-phospho-D-ribitylamino)uracil + NADP+ <=> 5-Amino-6-(5'-phosphoribosylamino)uracil + NADPH + H+ (R03458, EC 1.1.1.193). Catalysed by diaminohydroxyphosphoribosylaminopyrimidine deaminase / 5-amino-6-(5-phosphoribosylamino)uracil reductase: ACH24_05885.
4. 5-Amino-6-(5'-phospho-D-ribitylamino)uracil => 5-Amino-6-(1-D-ribitylamino)uracil. Reaction R07280. No gene is listed for this step.
5. New starting compound: D-Ribulose 5-phosphate => L-3,4-Dihydroxybutan-2-one 4-phosphate. D-Ribulose 5-phosphate <=> L-3,4-Dihydroxybutan-2-one 4-phosphate + Formate (R07281, EC 4.1.99.12). Catalysed by 3,4-dihydroxy 2-butanone 4-phosphate synthase / GTP cyclohydrolase II: ACH24_05895.
6. 5-Amino-6-(1-D-ribitylamino)uracil + L-3,4-Dihydroxybutan-2-one 4-phosphate => 6,7-Dimethyl-8-(D-ribityl)lumazine. 5-Amino-6-(1-D-ribitylamino)uracil + L-3,4-Dihydroxybutan-2-one 4-phosphate <=> 6,7-Dimethyl-8-(D-ribityl)lumazine + 2 H2O + Orthophosphate (R04457, EC 2.5.1.78). Catalysed by 6,7-dimethyl-8-ribityllumazine synthase: ACH24_05900.
7. 6,7-Dimethyl-8-(D-ribityl)lumazine => Riboflavin. 2 6,7-Dimethyl-8-(D-ribityl)lumazine <=> Riboflavin + 5-Amino-6-(1-D-ribitylamino)uracil (R00066, EC 2.5.1.9). Catalysed by riboflavin synthase: ACH24_05890.
8. Riboflavin => FMN. ATP + Riboflavin <=> ADP + FMN (R00549, EC 2.7.1.26). Catalysed by riboflavin kinase / FMN adenylyltransferase: ACH24_04595.
9. FMN => FAD. ATP + FMN <=> Diphosphate + FAD (R00161, EC 2.7.7.2). Catalysed by riboflavin kinase / FMN adenylyltransferase: ACH24_04595.

Further reactions:
  FMN => Riboflavin. FMN + H2O <=> Riboflavin + Orthophosphate (R00548, EC 3.1.3.2). Catalysed by acid phosphatase (class A): ACH24_03780.
